KDO(2)-lipid A biosynthesis in Cedecea neteri

Class: Glycolipid biosynthesis. Proteins placed by automatic annotation (unreviewed entries).

Sub-pathway: KDO(2)-lipid A from CMP-3-deoxy-D-manno-octulosonate and lipid IV(A)
Step 3 of 4: Kdo2-lipid IVA acyltransferase (EC 2.3.1.241). Genes: lpxL (JT31_04510, A0A089PU94)
  an alpha-Kdo-(2->4)-alpha-Kdo-(2->6)-lipid IVA + a fatty acyl-[ACP] = an alpha-Kdo-(2->4)-alpha-Kdo-(2->6)-(acyl)-lipid IVA + holo-[ACP] [RHEA:69396]
Step 4 of 4: acyl-Kdo2-lipid IVA acyltransferase (EC 2.3.1.243). Genes: lpxM (JT31_21570, A0A089RKY7)
  an alpha-Kdo-(2->4)-alpha-Kdo-(2->6)-(acyl)-lipid IVA + a fatty acyl-[ACP] = an alpha-Kdo-(2->4)-alpha-Kdo-(2->6)-lipid A + holo-[ACP] [RHEA:69400]

Not placed at a step:
Other members. Genes: acpP (JT31_04300, A0A089UFT7)
